# Pantothenate and CoA biosynthesis - Brevundimonas nasdae
KEGG pathway bnd00770
Organism: Brevundimonas nasdae (Prokaryotes > Bacteria > Alphaproteobacteria > Brevundimonas)
Derived from the reference map by orthology, which does not show that the pathway is active here.
Class: Metabolism > Metabolism of cofactors and vitamins

Pantothenate biosynthesis, valine/L-aspartate => pantothenate (module M00119, complete in this genome)
1) L-Valine <=> 3-Methyl-2-oxobutanoic acid. L-Valine + 2-Oxoglutarate <=> 3-Methyl-2-oxobutanoic acid + L-Glutamate (R01214, EC 2.6.1.42). Catalysed by branched-chain amino acid aminotransferase: KWG56_01070, KWG56_10280.
2) 3-Methyl-2-oxobutanoic acid => 2-Dehydropantoate. 5,10-Methylenetetrahydrofolate + 3-Methyl-2-oxobutanoic acid + H2O <=> Tetrahydrofolate + 2-Dehydropantoate (R01226, EC 2.1.2.11). Catalysed by 3-methyl-2-oxobutanoate hydroxymethyltransferase: panB (KWG56_07660).
3) 2-Dehydropantoate <=> (R)-Pantoate. (R)-Pantoate + NADP+ <=> 2-Dehydropantoate + NADPH + H+ (R02472, EC 1.1.1.169). Catalysed by 2-dehydropantoate 2-reductase: panE (KWG56_00165), panE (KWG56_11820).
4) New starting compound: L-Aspartate => beta-Alanine. L-Aspartate <=> beta-Alanine + CO2 (R00489, EC 4.1.1.11). Catalysed by aspartate 1-decarboxylase: KWG56_00850.
5) (R)-Pantoate + beta-Alanine => Pantothenate. ATP + (R)-Pantoate + beta-Alanine <=> AMP + Diphosphate + Pantothenate (R02473, EC 6.3.2.1). Catalysed by pantoate--beta-alanine ligase: panC (KWG56_06470).

Coenzyme A biosynthesis, pantothenate => CoA (module M00120, complete in this genome)
1) Pantothenate => D-4'-Phosphopantothenate. ATP + Pantothenate <=> ADP + D-4'-Phosphopantothenate (R03018, EC 2.7.1.33). Catalysed by type III pantothenate kinase: KWG56_04680.
2) D-4'-Phosphopantothenate => (R)-4'-Phosphopantothenoyl-L-cysteine. CTP + D-4'-Phosphopantothenate + L-Cysteine <=> CMP + Diphosphate + (R)-4'-Phosphopantothenoyl-L-cysteine (R04231, EC 6.3.2.5). Catalysed by phosphopantothenoylcysteine decarboxylase / phosphopantothenate---cysteine ligase: coaBC (KWG56_16145).
3) (R)-4'-Phosphopantothenoyl-L-cysteine => Pantetheine 4'-phosphate. (R)-4'-Phosphopantothenoyl-L-cysteine <=> Pantetheine 4'-phosphate + CO2 (R03269, EC 4.1.1.36). Catalysed by phosphopantothenoylcysteine decarboxylase / phosphopantothenate---cysteine ligase: coaBC.
4) Pantetheine 4'-phosphate <=> Dephospho-CoA. ATP + Pantetheine 4'-phosphate <=> Diphosphate + Dephospho-CoA (R03035, EC 2.7.7.3). Catalysed by pantetheine-phosphate adenylyltransferase: coaD (KWG56_09160).
5) Dephospho-CoA => CoA. ATP + Dephospho-CoA <=> ADP + CoA (R00130, EC 2.7.1.24). Catalysed by dephospho-CoA kinase: coaE (KWG56_15095).

Further reactions
3-Aminopropanal => beta-Alanine. 3-Aminopropanal + NAD+ + H2O <=> beta-Alanine + NADH + H+ (R00904, EC 1.2.1.3). Catalysed by aldehyde dehydrogenase (NAD+): KWG56_02530.
Pantetheine 4'-phosphate <=> Dephospho-CoA. Dephospho-CoA + H2O <=> Pantetheine 4'-phosphate + AMP (R03036, EC 3.6.1.9). Catalysed by nucleoside triphosphate diphosphatase: mazG (KWG56_06175).
CoA + Apo-[acyl-carrier protein] => Acyl-carrier protein + Adenosine 3',5'-bisphosphate. CoA + Apo-[acyl-carrier protein] <=> Adenosine 3',5'-bisphosphate + Acyl-carrier protein (R01625, EC 2.7.8.7). Catalysed by holo-[acyl-carrier protein] synthase: acpS (KWG56_05345).
Pyruvate => (S)-2-Acetolactate. (S)-2-Acetolactate + CO2 <=> 2 Pyruvate (R00226, EC 2.2.1.6). Catalysed by acetolactate synthase I/II/III large subunit: ilvG (KWG56_10290); acetolactate synthase II small subunit: KWG56_10285.
(S)-2-Acetolactate => (R)-2,3-Dihydroxy-3-methylbutanoate. (R)-2,3-Dihydroxy-3-methylbutanoate + NADP+ <=> (S)-2-Acetolactate + NADPH + H+ (R04439, EC 1.1.1.86). Catalysed by ketol-acid reductoisomerase: ilvC (KWG56_05950), ilvC (KWG56_10295).
(R)-2,3-Dihydroxy-3-methylbutanoate => 3-Methyl-2-oxobutanoic acid. (R)-2,3-Dihydroxy-3-methylbutanoate <=> 3-Methyl-2-oxobutanoic acid + H2O (R04441, EC 4.2.1.9). Catalysed by dihydroxy-acid dehydratase: KWG56_10300.
Pantetheine => Pantetheine 4'-phosphate. ATP + Pantetheine <=> ADP + Pantetheine 4'-phosphate (R02971, EC 2.7.1.33). Catalysed by type III pantothenate kinase: KWG56_04680.
N-((R)-Pantothenoyl)-L-cysteine => (R)-4'-Phosphopantothenoyl-L-cysteine. ATP + N-((R)-Pantothenoyl)-L-cysteine <=> ADP + (R)-4'-Phosphopantothenoyl-L-cysteine (R04391, EC 2.7.1.33). Catalysed by type III pantothenate kinase: KWG56_04680.

Modules complete in this genome
Valine/isoleucine biosynthesis, pyruvate => valine / 2-oxobutanoate => isoleucine (M00019)
Pantothenate biosynthesis, valine/L-aspartate => pantothenate (M00119)
Coenzyme A biosynthesis, pantothenate => CoA (M00120)
